Acetyl-CoA biosynthesis in Rubidibacter lacunae KORDI 51-2

Class: Metabolic intermediate biosynthesis. Proteins placed by automatic annotation (unreviewed entries).

Sub-pathway: acetyl-CoA from acetate
Step 1 of 2: acetate kinase (EC 2.7.2.1). Genes: ackA (KR51_00010680, U5DCK4)
  acetate + ATP = acetyl phosphate + ADP [RHEA:11352]
